A pathway in Rattus norvegicus.

Steps of the pathway (the order is not curated; it follows the arrows of the diagram):
1. Stat3 -- Stat3
2. Stat3 -- Stat3 [nucleus]
3. Stat3 [extracellular region] -- Stat3 [extracellular region]
4. Stat3 [extracellular region] -- 2xStat3 complex
5. 2xStat3 complex leads to [Proliferation] [extracellular region]
6. Il10 [extracellular region] inhibits [Proliferation] [extracellular region]
7. Stat3 leads to [Cell cycle progression]

Also drawn, without a connecting line: Fgfr4 [extracellular region]

Gene products (3): Il10, Stat3, Fgfr4

This is the pathway: FGFR4 p.G388R signaling
Organism: Rattus norvegicus. WikiPathways WP5428.
This pathway was inferred from Homo sapiens pathway WP5428.gpml (WP5428_r141656) with a 100.0% conversion rate.
Classified as: malignant cell; cancer pathway; fibroblast growth factor signaling pathway; effector CD8-positive, alpha-beta T cell; neoplastic cell; regulatory T cell

A germline variant, rs351855-G/A, in FGFR (c.1162G>A, p.Gly388Arg), activates the proximal STAT3 signaling pathway. This germline receptor variant, FGFR p.Gly388Arg, recruits STAT3 to inner cell membranes, resulting in increased levels of STAT3 tyrosine phosphorylation. This heritable variant-specific signaling pathway enhances both tumor-intrinsic proliferation and tumor-extrinsic immune evasion within the tumor microenvironment.
The tumor-intrinsic molecular function is driven by elevated levels of tyrosine-phosphorylated STAT3 in tumor cells, promoting cell division and enhancing proliferation. Meanwhile, the tumor-extrinsic molecular function is influenced by increased levels of tyrosine-phosphorylated STAT3 in regulatory T cells and CD8 T cells. This activates the STAT3 signaling pathway predominantly in Tregs and alters the Treg/CD8 T cell ratio in lymphoid organs, thereby limiting immune surveillance within the tumor microenvironment.

Linked pathways: Cell cycle progression; Proliferation
Diagram labels: Lymph node; Regulatory T cell; Tumor cell; CD8 T cell; Tumor-extrinsic gain-of-function by FGFR4 p.Gly388Arg; Tumor-intrinsic gain-of-function by FGFR4 p.Gly388Arg; Tumor tissue; Tregs
Literature for components:
- Il10: PMID 11244051
- Stat3: PMID 17186030
- Fgfr4: PMID 26675719
References:
- Shao H et al. (2004) Structural requirements for signal transducer and activator of transcription 3 binding to phosphotyrosine ligands containing the YXXQ motif. J Biol Chem. PMID 14966128
- Moore KW et al. (2001) Interleukin-10 and the interleukin-10 receptor. Annu Rev Immunol. PMID 11244051
- Raskov H et al. (2021) Cytotoxic CD8(+) T cells in cancer and cancer immunotherapy. Br J Cancer. PMID 32929195
- Ulaganathan VK et al. (2015) Germline variant FGFR4 p.G388R exposes a membrane-proximal STAT3 binding site. Nature. PMID 26675719
- Ulaganathan VK et al. (2016) Membrane-proximal binding of STAT3 revealed by cancer-associated receptor variants. Mol Cell Oncol. PMID 27314095
- Yu H et al. (2007) Crosstalk between cancer and immune cells: role of STAT3 in the tumour microenvironment. Nat Rev Immunol. PMID 17186030
- Kogan D et al. (2018) STAT3-enhancing germline mutations contribute to tumor-extrinsic immune evasion. J Clin Invest. PMID 29438108